D-alanine biosynthesis in Caulobacter radicis

Class: Amino-acid biosynthesis. Proteins placed by automatic annotation (unreviewed entries).

Sub-pathway: D-alanine from L-alanine
Step 1 of 1: alanine racemase (EC 5.1.1.1). Genes: alr (DDF65_03155, A0A2T9JW42)
  L-alanine = D-alanine [RHEA:20249]
